MapMan bin: RNA processing > pre-mRNA splicing > U2-type-intron-specific major spliceosome > U1 small nuclear ribonucleoprotein particle (snRNP) > pre-mRNA splicing regulator (DDX5)
Species: Oryza brachyantha
Database: MapMan bin assignment (PLAZA 5.0)
Identifier: 16.2.1.1.4
Parent bin: RNA processing > pre-mRNA splicing > U2-type-intron-specific major spliceosome > U1 small nuclear ribonucleoprotein particle (snRNP)

Genes assigned to this bin (2):
- OB01G16210
- OB01G50090
